Pathway: Alanine, aspartate and glutamate metabolism - Novosphingobium aeonii I1
KEGG pathway naeo00250
Organism: Novosphingobium aeonii I1 (Prokaryotes > Bacteria > Alphaproteobacteria > Sphingomonadales)
The steps and any description are KEGG's general ones. This genome's genes are matched to them by orthology.
Only part of this genome's gene assignments is listed here.
Class: Metabolism > Amino acid metabolism

Reactions:
(S)-1-Pyrroline-5-carboxylate <=> L-Glutamate. (S)-1-Pyrroline-5-carboxylate + NAD+ + 2 H2O <=> L-Glutamate + NADH + H+ (R00707, EC 1.2.1.88). Catalysed by RHH-type transcriptional regulator, proline utilization regulon repressor / proline dehydrogenase / delta 1-pyrroline-5-carboxylate dehydrogenase: putA (ACLIMP_06880).
(S)-1-Pyrroline-5-carboxylate <=> L-Glutamate. (S)-1-Pyrroline-5-carboxylate + NADP+ + 2 H2O <=> L-Glutamate + NADPH + H+ (R00708, EC 1.2.1.88). Catalysed by RHH-type transcriptional regulator, proline utilization regulon repressor / proline dehydrogenase / delta 1-pyrroline-5-carboxylate dehydrogenase: putA.
